1-deoxy-D-xylulose 5-phosphate biosynthesis in Pseudomonas lini

Class: Metabolic intermediate biosynthesis. Proteins placed by automatic annotation (unreviewed entries).

Sub-pathway: 1-deoxy-D-xylulose 5-phosphate from D-glyceraldehyde 3-phosphate and pyruvate
Step 1 of 1: 1-deoxy-D-xylulose-5-phosphate synthase (EC 2.2.1.7). Genes: dxs (SAMN04490191_2926, A0A0J6GXX8), dxs (SAMN04490191_1801, A0A0J6H9N4)
  D-glyceraldehyde 3-phosphate + pyruvate + H(+) = 1-deoxy-D-xylulose 5-phosphate + CO2 [RHEA:12605]
